Pathway: Selenocompound metabolism - Moraxella ovis
KEGG pathway moi00450
Organism: Moraxella ovis (Prokaryotes > Bacteria > other Gammaproteobacteria > Moraxella)
The steps and any description are KEGG's general ones. This genome's genes are matched to them by orthology.
Class: Metabolism > Metabolism of other amino acids

Reactions:
- Selenohomocysteine => L-Selenomethionine. Selenohomocysteine + 5-Methyltetrahydropteroyltri-L-glutamate <=> L-Selenomethionine + Tetrahydropteroyltri-L-glutamate (R09365, EC 2.1.1.14). Catalysed by 5-methyltetrahydropteroyltriglutamate--homocysteine methyltransferase: MOVS_05030.
- L-Selenomethionine => Selenomethionyl-tRNA(Met). ATP + L-Selenomethionine + tRNA(Met) <=> AMP + Diphosphate + Selenomethionyl-tRNA(Met) (R04773, EC 6.1.1.10). Catalysed by methionyl-tRNA synthetase: metG (MOVS_03705).
- Selenite => Hydrogen selenide. Hydrogen selenide + 3 NADP+ + 3 H2O <=> Selenite + 3 NADPH + 5 H+ (R03596, EC 1.8.1.9). Catalysed by thioredoxin reductase (NADPH): MOVS_08940.
- Methylselenic acid => Methaneselenol. 2 NADPH + 2 H+ + Methylselenic acid <=> 2 NADP+ + 2 H2O + Methaneselenol (R09372, EC 1.8.1.9). Catalysed by thioredoxin reductase (NADPH): MOVS_08940.
